A KEGG organism pathway
Organism: Geminocystis sp. NIES-3708 (Prokaryotes > Bacteria > Cyanobacteriota > Geminocystis)
Genes are placed on KEGG's reference pathway by orthology. The organism may not use every step.

## Reaction sequence 1
(1) Oxaloacetate + Acetyl-CoA <=> Citrate. Citrate + CoA <=> Acetyl-CoA + H2O + Oxaloacetate (R00351, EC 2.3.3.1). Catalysed by citrate synthase: GM3708_3277.
(2) Citrate <=> Isocitrate. Citrate <=> cis-Aconitate + H2O (R01325, EC 4.2.1.3). Catalysed by aconitate hydratase 2 / 2-methylisocitrate dehydratase: GM3708_119. Then: Isocitrate <=> cis-Aconitate + H2O (R01900, EC 4.2.1.3). Catalysed by aconitate hydratase 2 / 2-methylisocitrate dehydratase: GM3708_119. Alternatively: Citrate <=> Isocitrate (R01324, EC 4.2.1.3). Catalysed by aconitate hydratase 2 / 2-methylisocitrate dehydratase: GM3708_119.
(3) Isocitrate => 2-Oxoglutarate. Isocitrate + NADP+ <=> Oxalosuccinate + NADPH + H+ (R01899, EC 1.1.1.42). Catalysed by isocitrate dehydrogenase: GM3708_2952. Then: Oxalosuccinate <=> 2-Oxoglutarate + CO2 (R00268, EC 1.1.1.42). Catalysed by isocitrate dehydrogenase: GM3708_2952. Alternatively: Isocitrate + NADP+ <=> 2-Oxoglutarate + CO2 + NADPH + H+ (R00267, EC 1.1.1.42). Catalysed by isocitrate dehydrogenase: GM3708_2952.

## Reaction sequence 2
(1) Pyruvate + Thiamin diphosphate => 2-(alpha-Hydroxyethyl)thiamine diphosphate. Pyruvate + Thiamin diphosphate <=> 2-(alpha-Hydroxyethyl)thiamine diphosphate + CO2 (R00014, EC 1.2.4.1). Catalysed by pyruvate dehydrogenase E1 component subunit alpha: GM3708_2449; pyruvate dehydrogenase E1 component subunit beta: GM3708_3446.
(2) 2-(alpha-Hydroxyethyl)thiamine diphosphate + Enzyme N6-(lipoyl)lysine <=> [Dihydrolipoyllysine-residue acetyltransferase] S-acetyldihydrolipoyllysine + Thiamin diphosphate (R03270, EC 1.2.4.1). Catalysed by pyruvate dehydrogenase E1 component subunit alpha: GM3708_2449; pyruvate dehydrogenase E1 component subunit beta: GM3708_3446.
(3) [Dihydrolipoyllysine-residue acetyltransferase] S-acetyldihydrolipoyllysine <=> Acetyl-CoA + Enzyme N6-(dihydrolipoyl)lysine. Acetyl-CoA + Enzyme N6-(dihydrolipoyl)lysine <=> CoA + [Dihydrolipoyllysine-residue acetyltransferase] S-acetyldihydrolipoyllysine (R02569, EC 2.3.1.12). Catalysed by pyruvate dehydrogenase E2 component (dihydrolipoyllysine-residue acetyltransferase): GM3708_894.
Alternative to steps 1-3: Pyruvate => Acetyl-CoA. Pyruvate + CoA + NAD+ <=> Acetyl-CoA + CO2 + NADH + H+ (R00209, EC 1.2.1.104). Catalysed by pyruvate dehydrogenase E1 component subunit alpha: GM3708_2449; pyruvate dehydrogenase E1 component subunit beta: GM3708_3446; dihydrolipoyl dehydrogenase: GM3708_3063; pyruvate dehydrogenase E2 component (dihydrolipoyllysine-residue acetyltransferase): GM3708_894.
(4) Enzyme N6-(dihydrolipoyl)lysine <=> Enzyme N6-(lipoyl)lysine. Enzyme N6-(dihydrolipoyl)lysine + NAD+ <=> Enzyme N6-(lipoyl)lysine + NADH + H+ (R07618, EC 1.8.1.4). Catalysed by dihydrolipoyl dehydrogenase: GM3708_3063.

## Reaction sequence 3 (genes listed for only part of it)
(1) Acetyl-CoA + Oxaloacetate <=> Citrate. Reaction R00351 (GM3708_3277), as in step 1 of reaction sequence 1.
(2) Citrate <=> Isocitrate. Reaction R01325 (GM3708_119), as in step 2 of reaction sequence 1. Then: Reaction R01900 (GM3708_119), as in step 2 of reaction sequence 1. Alternatively: Reaction R01324 (GM3708_119), as in step 2 of reaction sequence 1.
(3) Isocitrate => 2-Oxoglutarate. Reaction R01899 (GM3708_2952), as in step 3 of reaction sequence 1. Then: Reaction R00268 (GM3708_2952), as in step 3 of reaction sequence 1. Alternatively: Reaction R00267 (GM3708_2952), as in step 3 of reaction sequence 1.
(4) 2-Oxoglutarate + Enzyme N6-(lipoyl)lysine => [Dihydrolipoyllysine-residue succinyltransferase] S-succinyldihydrolipoyllysine. Reaction R00621 then R03316 or R01700. No gene is listed for this step.
(5) [Dihydrolipoyllysine-residue succinyltransferase] S-succinyldihydrolipoyllysine <=> Succinyl-CoA + Enzyme N6-(dihydrolipoyl)lysine. Reaction R02570. No gene is listed for this step.
(6) Enzyme N6-(dihydrolipoyl)lysine <=> Enzyme N6-(lipoyl)lysine. Reaction R07618 (GM3708_3063), as in step 4 of reaction sequence 2.
(7) Succinyl-CoA <=> Succinate. ATP + Succinate + CoA <=> ADP + Orthophosphate + Succinyl-CoA (R00405, EC 6.2.1.5). Catalysed by succinyl-CoA synthetase alpha subunit: GM3708_2376; succinyl-CoA synthetase beta subunit: GM3708_1884.
(8) Succinate <=> Fumarate. Quinone + Succinate <=> Hydroquinone + Fumarate (R02164, EC 1.3.5.1). Catalysed by succinate dehydrogenase flavoprotein subunit: GM3708_93; succinate dehydrogenase iron-sulfur subunit: GM3708_595; succinate dehydrogenase cytochrome b subunit: GM3708_2676.
(9) Fumarate <=> (S)-Malate. (S)-Malate <=> Fumarate + H2O (R01082, EC 4.2.1.2). Catalysed by fumarate hydratase, class II: GM3708_1714.
(10) (S)-Malate <=> Oxaloacetate. (S)-Malate + NAD+ <=> Oxaloacetate + NADH + H+ (R00342, EC 1.1.1.37). Catalysed by malate dehydrogenase: GM3708_3239.

## Further reactions
Oxaloacetate => Phosphoenolpyruvate. ATP + Oxaloacetate <=> ADP + Phosphoenolpyruvate + CO2 (R00341, EC 4.1.1.49). Catalysed by phosphoenolpyruvate carboxykinase (ATP): GM3708_3237.

Name of this pathway: Citrate cycle (TCA cycle) - Geminocystis sp. NIES-3708
KEGG pathway gee00020
Class: Metabolism > Carbohydrate metabolism

The citrate cycle (TCA cycle, Krebs cycle) is an important aerobic pathway for the final steps of the oxidation of carbohydrates and fatty acids. The cycle starts with acetyl-CoA, the activated form of acetate, derived from glycolysis and pyruvate oxidation for carbohydrates and from beta oxidation of fatty acids. The two-carbon acetyl group in acetyl-CoA is transferred to the four-carbon compound of oxaloacetate to form the six-carbon compound of citrate. In a series of reactions two carbons in citrate are oxidized to CO2 and the reaction pathway supplies NADH for use in the oxidative phosphorylation and other metabolic processes. The pathway also supplies important precursor metabolites including 2-oxoglutarate. At the end of the cycle the remaining four-carbon part is transformed back to oxaloacetate. According to the genome sequence data, many organisms seem to lack genes for the full cycle, but contain genes for specific segments.

## Modules complete in this genome
Citrate cycle, first carbon oxidation, oxaloacetate => 2-oxoglutarate (M00010)
Gluconeogenesis, oxaloacetate => fructose-6P (M00003)
Pyruvate oxidation, pyruvate => acetyl-CoA (M00307)
